Regulon: Glyma.05G211900 targets
Species: Glycine max
Database: PlantRegMap
Method: promoter motif matches that lie in conserved elements or pass the FunTFBS conservation filter

Targets with a functional binding site (FunTFBS) (58):
Glyma.18G238200, Glyma.09G058500, Glyma.11G060700, Glyma.11G071100, Glyma.17G217000, Glyma.10G234700, Glyma.15G001800, Glyma.16G212400, Glyma.04G176400, Glyma.09G028200, Glyma.17G246800, Glyma.18G118400, Glyma.16G167200, Glyma.02G081800, Glyma.09G229200, Glyma.09G018800, Glyma.11G088900, Glyma.08G337000, Glyma.14G105800, Glyma.16G035200, Glyma.10G010400, Glyma.12G017900, Glyma.09G130900, Glyma.13G297900, Glyma.20G053600,
Glyma.17G057100, Glyma.14G034700, Glyma.12G051900, Glyma.12G063100, Glyma.12G052000, Glyma.03G009300, Glyma.13G326200, Glyma.01G150500, Glyma.17G196300, Glyma.09G250900, Glyma.04G075500, Glyma.12G176100, Glyma.13G343900, Glyma.11G139500, Glyma.10G045300, Glyma.02G126200, Glyma.13G104600, Glyma.03G039800, Glyma.20G231500, Glyma.18G040500, Glyma.01G172100, Glyma.15G155200, Glyma.11G094800, Glyma.09G179100, Glyma.06G076700,
Glyma.09G047800, Glyma.12G209800, Glyma.07G099800, Glyma.12G104100, Glyma.10G173600, Glyma.18G094500, Glyma.16G161000, Glyma.02G177800

Targets with a motif in a conserved element (123):
Glyma.01G019300, Glyma.01G036600, Glyma.01G098200, Glyma.01G128100, Glyma.01G140100, Glyma.01G148000, Glyma.01G167200, Glyma.01G174700, Glyma.01G180100, Glyma.01G180400, Glyma.01G202100, Glyma.02G009800, Glyma.02G029400, Glyma.02G058100, Glyma.02G061300, Glyma.02G094500, Glyma.02G160800, Glyma.02G194400, Glyma.02G200800, Glyma.02G236400, Glyma.02G248200, Glyma.02G270600, Glyma.02G306600, Glyma.03G186400, Glyma.03G264100,
Glyma.04G171100, Glyma.04G209800, Glyma.04G214700, Glyma.04G229900, Glyma.05G094500, Glyma.05G119700, Glyma.05G176900, Glyma.05G205400, Glyma.05G238100, Glyma.06G113900, Glyma.06G141800, Glyma.06G215200, Glyma.06G218800, Glyma.06G290200, Glyma.07G103900, Glyma.07G122800, Glyma.07G153800, Glyma.07G168600, Glyma.07G218200, Glyma.07G229700, Glyma.07G254100, Glyma.07G270800, Glyma.08G012300, Glyma.08G044400, Glyma.08G168100,
Glyma.08G181400, Glyma.08G211000, Glyma.08G309600, Glyma.09G027700, Glyma.09G042600, Glyma.09G049000, Glyma.09G156200, Glyma.10G083100, Glyma.10G124500, Glyma.10G130800, Glyma.10G213500, Glyma.10G242700, Glyma.11G040700, Glyma.11G063800, Glyma.11G065500, Glyma.11G108200, Glyma.11G131100, Glyma.11G253800, Glyma.12G116800, Glyma.12G122000, Glyma.12G179000, Glyma.13G100600, Glyma.13G101800, Glyma.13G102000, Glyma.13G124500,
Glyma.13G157400, Glyma.13G195300, Glyma.13G251500, Glyma.13G254800, Glyma.13G308000, Glyma.13G316300, Glyma.14G006500, Glyma.14G040000, Glyma.14G068300, Glyma.14G094400, Glyma.14G094500, Glyma.14G110700, Glyma.14G134700, Glyma.14G153800, Glyma.15G006700, Glyma.15G032600, Glyma.15G121000, Glyma.15G183400, Glyma.15G266500, Glyma.16G101700, Glyma.16G147800, Glyma.16G196400, Glyma.16G206900, Glyma.16G213300, Glyma.17G009700,
Glyma.17G052400, Glyma.17G054300, Glyma.17G095900, Glyma.17G166200, Glyma.17G210200, Glyma.17G229100, Glyma.18G011200, Glyma.18G054100, Glyma.18G106500, Glyma.18G178000, Glyma.18G180400, Glyma.18G186100, Glyma.18G204800, Glyma.18G272100, Glyma.19G057400, Glyma.19G244000, Glyma.19G247600, Glyma.20G012900, Glyma.20G081500, Glyma.20G163800, Glyma.20G177600, Glyma.20G188000, Glyma.U029600
